Pantothenate/CoA biosynthesis in Uruburuella suis 125802

Genome GCF_022870845.1 (Betaproteobacteria); 6 of 13 orthologous groups present.

- PanB, Ketopantoate hydroxymethyltransferase (COG0413; EC 2.1.2.11): LVJ78_RS06075 (WP_132954861.1, 263 aa)
  (6R)-5,10-methylene-5,6,7,8-tetrahydrofolate + 3-methyl-2-oxobutanoate + H2O = 2-dehydropantoate + (6S)-5,6,7,8-tetrahydrofolate
- PanD, Aspartate 1-decarboxylase (COG0853; EC 4.1.1.11): LVJ78_RS11050 (WP_132954607.1, 127 aa)
  L-aspartate + H(+) = beta-alanine + CO2
- PanC, Pantothenate synthetase (pantoate--beta-alanine ligase, AMP-forming) (COG0414; EC 6.3.2.1): LVJ78_RS06085 (WP_132954859.1, 278 aa)
  (R)-pantoate + beta-alanine + ATP = (R)-pantothenate + AMP + diphosphate + H(+)
- CoaBC, Phosphopantothenoylcysteine synthetase (COG0452; EC 4.1.1.36;EC 6.3.2.5): LVJ78_RS09165 (WP_132951950.1, 398 aa)
  N-[(R)-4-phosphopantothenoyl]-L-cysteine + H(+) = (R)-4'-phosphopantetheine + CO2; (R)-4'-phosphopantothenate + L-cysteine + CTP = N-[(R)-4-phosphopantothenoyl]-L-cysteine + CMP + diphosphate + H(+)
- CoaD, Phosphopantetheine adenylyltransferase (COG0669; EC 2.7.7.3): LVJ78_RS10845 (WP_207894311.1, 170 aa)
  (R)-4'-phosphopantetheine + ATP + H(+) = 3'-dephospho-CoA + diphosphate
- CoaE, Dephospho-CoA kinase (COG0237; EC 2.7.1.24): LVJ78_RS11650 (WP_132953499.1, 207 aa)
  3'-dephospho-CoA + ATP = ADP + CoA + H(+)
Not found in this genome: PanE (COG1893), GadA (COG0076), aPPS (COG1701), CoaA (COG1072), PanK (COG5146), PoK (COG1829), CAB4 (COG1019)
